Sulfur metabolism in Pavo cristatus

Class: Energy metabolism. Proteins placed by automatic annotation (unreviewed entries).

Member: sulfite oxidase (EC 1.8.3.1). Genes: ENSPSTG00000017909.1 (A0A8C9G2V9)
  sulfite + O2 + H2O = sulfate + H2O2 [RHEA:24600]
